Purine nucleoside salvage in Lepisosteus oculatus

Class: Purine metabolism. Proteins placed by automatic annotation (unreviewed entries).

Member: purine-nucleoside phosphorylase (EC 2.4.2.1). Genes: ENSLOCG00000006511.1 (W5MHK6), ENSLOCG00000010235.1 (W5MVX6)
  guanosine + phosphate = alpha-D-ribose 1-phosphate + guanine [RHEA:13233]
  inosine + phosphate = alpha-D-ribose 1-phosphate + hypoxanthine [RHEA:27646]
  2'-deoxyinosine + phosphate = 2-deoxy-alpha-D-ribose 1-phosphate + hypoxanthine [RHEA:27750]
  2'-deoxyguanosine + phosphate = 2-deoxy-alpha-D-ribose 1-phosphate + guanine [RHEA:27738]
Member: purine-nucleoside phosphorylase (EC 2.4.2.1). Genes: ENSLOCG00000000895.1 (W5LXZ1), ENSLOCG00000006609.1 (W5MHX7)
  inosine + phosphate = alpha-D-ribose 1-phosphate + hypoxanthine [RHEA:27646]
  guanosine + phosphate = alpha-D-ribose 1-phosphate + guanine [RHEA:13233]
  2'-deoxyguanosine + phosphate = 2-deoxy-alpha-D-ribose 1-phosphate + guanine [RHEA:27738]
  2'-deoxyinosine + phosphate = 2-deoxy-alpha-D-ribose 1-phosphate + hypoxanthine [RHEA:27750]
